EMBL GEMs Variovorax soli NBRC 106424: Butanoate metabolism
Organism: Variovorax soli NBRC 106424
3 reactions and 2 genes.
The model file names no subsystems; reactions are grouped by the subsystem or pathway that their identifiers have in BiGG, VMH, KEGG or MetaCyc, so a group may be only a fragment of its pathway.

1. Acetoin dehydrogenase (ACTD), EC 1.1.1.303
   Nicotinamide adenine dinucleotide + R Acetoin → H+ + Nicotinamide adenine dinucleotide - reduced + Diacetyl  (cytosol)
   Genes: WP_068645520.1

2. Acetoin dehydrogenase (ACTDa)
   Nicotinamide adenine dinucleotide phosphate + R Acetoin → H+ + Nicotinamide adenine dinucleotide phosphate - reduced + Diacetyl  (cytosol)
   Genes: WP_068645520.1

3. HCO3 equilibration reaction (HCO3E), EC 4.2.1.1
   CO2 + H2O ⇌ H+ + Bicarbonate  (cytosol)
   Genes: WP_068642356.1 (can also be spontaneous)

Genes: WP_068645520.1, WP_068642356.1